Path2Models BMID000000140964: Alanine, aspartate and glutamate metabolism
Organism: Vitis vinifera
32 reactions and 41 genes.
The model assigns no subsystems; reactions are grouped by the KEGG pathway of their KEGG reaction, so a group may be only a fragment of its pathway. Arrows are two-way because the pipeline did not curate directions.

reaction | equation | compartment | EC | gene rule | PMID
MNXR55597_i: 5-phosphoribosylamine:diphosphate phospho-alpha-D-ribosyltransferase (glutamate-amidating) | H2O + L-glutamine zwitterion + 5-phosphoribosyl diphosphate <=> diphosphate(3-) + 5-phosphonato-D-ribosylaminium(1-) + L-glutamate | intracellular | 2.4.2.14 | LOC100250446 | -
MNXR33037_i: hydrogen-carbonate:L-glutamine amido-ligase (ADP-forming, carbamate-phosphorylating) | H2O + 2 ATP + L-glutamine zwitterion + bicarbonate <=> 2 H(+) + carbamoyl phosphate(2-) + 2 ADP + L-glutamate + phosphate | intracellular | 6.3.5.5 | LOC100255702 or LOC100262205 | -
MNXR856_i: carbamoyl-phosphate:L-aspartate carbamoyltransferase | H(+) + N-carbamoyl-L-aspartate(2-) + phosphate <=> carbamoyl phosphate(2-) + L-aspartate(1-) | intracellular | 2.1.3.2 | LOC100246977 | -
MNXR54990_i: IMP:L-aspartate ligase (GDP-forming) | H(+) + IMP(2-) + L-aspartate(1-) + GTP <=> 2 H(+) + GDP(2-) + N(6)-(1,2-dicarboxylatoethyl)-AMP(4-) + phosphate | intracellular | 6.3.4.4 | LOC100257131 | -
MNXR514_i: N6-(1,2-dicarboxyethyl)AMP AMP-lyase (fumarate-forming) | AMP + fumarate(2-) <=> N(6)-(1,2-dicarboxylatoethyl)-AMP(4-) | intracellular | 4.3.2.2 | LOC100249654 | -
MNXR33036_i: L-aspartate:L-glutamine amido-ligase (AMP-forming) | H2O + ATP + L-glutamine zwitterion + L-aspartate(1-) <=> H(+) + diphosphate(3-) + AMP + L-asparagine zwitterion + L-glutamate | intracellular | 6.3.5.4 | LOC100241610 | -
MNXR844_i: L-aspartate:ammonia ligase (AMP-forming) | H(+) + diphosphate(3-) + AMP + L-asparagine zwitterion <=> NH4(+) + ATP + L-aspartate(1-) | intracellular | 6.3.1.1, 6.3.5.4 | LOC100241610 | -
MNXR863_i: L-Aspartic acid:oxygen oxidoreductase (deaminating) | H2O + dioxygen + L-aspartate(1-) <=> NH4(+) + hydrogen peroxide + oxaloacetate | intracellular | 1.4.3.15, 1.4.3.16, 1.4.3.2 | LOC100242339 | -
MNXR5695_i: 2-oxosuccinamate amidohydrolase | H2O + 2-oxosuccinamate <=> NH4(+) + oxaloacetate | intracellular | 3.5.1.-, 3.5.1.3 | LOC100266241 | -
MNXR32818_i: L-glutamate:NAD+ oxidoreductase (deaminating) | H2O + NAD(+) + L-glutamate <=> H(+) + NADH(2-) + NH4(+) + 2-oxoglutarate | intracellular | 1.4.1.2, 1.4.1.3, 1.4.1.4 | GDHB or LOC100257914 or LOC100263048 or LOC100244689 or LOC100242364 or LOC100246868 | -
MNXR32641_i: L-Aspartate:2-oxoglutarate aminotransferase | oxaloacetate + L-glutamate <=> 2-oxoglutarate + L-aspartate(1-) | intracellular | 2.6.1.1 | LOC100242364 or LOC100243028 or LOC100254127 or LOC100256163 or LOC100268005 or LOC100241156 or LOC100261274 | -
MNXR32635_i: L-Alanine:2-oxoglutarate aminotransferase | pyruvate + L-glutamate <=> 2-oxoglutarate + L-alanine zwitterion | intracellular | 2.6.1.2 | LOC100241156 or LOC100261274 or LOC100243935 or LOC100251671 or LOC100258727 or LOC100261927 or LOC100242364 or LOC100243028 or LOC100254127 or LOC100256163 or LOC100268005 | -
MNXR31609_i: L-Glutamate:NADP+ oxidoreductase (transaminating) | H(+) + 2-oxoglutarate + L-glutamine zwitterion + NADPH <=> NADP(+) + 2 L-glutamate | intracellular | 1.4.1.13 | LOC100246868 or GDHB or LOC100242364 or LOC100244689 or LOC100257914 or LOC100263048 | -
MNXR31608_i: L-glutamate:NAD+ oxidoreductase (transaminating) | H(+) + NADH(2-) + 2-oxoglutarate + L-glutamine zwitterion <=> NAD(+) + 2 L-glutamate | intracellular | 1.4.1.14 | LOC100246868 or GDHB or LOC100242364 or LOC100244689 or LOC100257914 or LOC100263048 | -
MNXR33333_i: L-Glutamate:NADP+ oxidoreductase (deaminating) | H2O + NADP(+) + L-glutamate <=> H(+) + NH4(+) + 2-oxoglutarate + NADPH | intracellular | 1.4.1.13, 1.4.1.2, 1.4.1.3, 1.4.1.4 | GDHB or LOC100257914 or LOC100263048 or LOC100244689 or LOC100242364 or LOC100246868 | -
MNXR5476_i: 2-oxoglutaramate amidohydrolase | H2O + 2-oxoglutaramate <=> NH4(+) + 2-oxoglutarate | intracellular | 3.5.1.-, 3.5.1.111, 3.5.1.3, 3.5.1.36 | LOC100266241 | -
MNXR30569_i: 4-aminobutanoate:2-oxoglutarate aminotransferase | 4-oxobutanoate + L-glutamate <=> 4-aminobutanoate + 2-oxoglutarate | intracellular | 2.6.1.19 | LOC100248495 | -
MNXR31600_i: L-glutamate 1-carboxy-lyase (4-aminobutanoate-forming) | H(+) + L-glutamate <=> CO(2) + 4-aminobutanoate | intracellular | 4.1.1.15, 4.1.1.19 | LOC100256481 or LOC100261008 or LOC100265999 or LOC100266215 | -
MNXR22781_i: 4-aminobutyrate transaminase (pyruvate dependent) | 4-oxobutanoate + L-alanine zwitterion <=> 4-aminobutanoate + pyruvate | intracellular | 2.6.1.-, 2.6.1.96 | LOC100248495 | -
MNXR574_i: L-Alanine:glyoxylate aminotransferase | pyruvate + glycine <=> L-alanine zwitterion + glyoxylate | intracellular | 2.6.1.44 | LOC100243935 or LOC100251671 or LOC100258727 or LOC100261274 or LOC100261927 or LOC100241156 | -
MNXR621_i: L-Alanine:NAD+ oxidoreductase (deaminating) | H2O + L-alanine zwitterion + NAD(+) <=> H(+) + NADH(2-) + NH4(+) + pyruvate | intracellular | 1.4.1.1 | LOC100241156 or LOC100243935 or LOC100251671 or LOC100258727 or LOC100261274 or LOC100261927 | -
MNXR4909_i: Succinate-semialdehyde:NAD+ oxidoreductase | 2 H(+) + NADH(2-) + succinate(2-) <=> 4-oxobutanoate + H2O + NAD(+) | intracellular | 1.2.1.16, 1.2.1.24 | LOC100251993 or LOC100257122 or LOC100262240 | -
MNXR32068_i: (S)-1-pyrroline-5-carboxylate:NAD+ oxidoreductase | 2 H2O + (S)-1-pyrroline-5-carboxylate + NAD(+) <=> H(+) + NADH(2-) + L-glutamate | intracellular | 1.5.1.-, 1.5.1.12 | LOC100251938 | -
MNXR32767_i: L-Glutamate:ammonia ligase (ADP-forming) | H(+) + L-glutamine zwitterion + ADP + phosphate <=> NH4(+) + ATP + L-glutamate | intracellular | 6.3.1.2 | LOC100242605 or LOC100246404 or LOC100261413 or GS | -
MNXR32829_i: (S)-1-pyrroline-5-carboxylate:NADP+ oxidoreductase | 2 H2O + (S)-1-pyrroline-5-carboxylate + NADP(+) <=> H(+) + NADPH + L-glutamate | intracellular | 1.5.1.12 | LOC100251938 | -
MNXR37162_i: L-glutamine:D-fructose-6-phosphate isomerase (deaminating) | L-glutamine zwitterion + beta-D-fructofuranose 6-phosphate(2-) <=> 2-ammonio-2-deoxy-D-glucopyranose 6-phosphate(1-) + L-glutamate | intracellular | 2.6.1.16 | LOC100249999 | -
MNXR32746_i: L-Glutamine amidohydrolase | H2O + L-glutamine zwitterion <=> NH4(+) + L-glutamate | intracellular | 1.4.1.13, 1.4.7.1, 3.5.1.2, 3.5.1.38, 4.3.3.6, 6.3.5.4, 6.3.5.5 | LOC100242605 or LOC100246404 or LOC100261413 or GS | -
MNXR842_i: L-Asparagine amidohydrolase | NH4(+) + L-aspartate(1-) <=> L-asparagine zwitterion + H2O | intracellular | 3.5.1.1, 3.5.1.38, 3.5.5.4 | LOC100241610 | -
MNXR4910_i: Succinate-semialdehyde:NADP+ oxidoreductase | 2 H(+) + succinate(2-) + NADPH <=> 4-oxobutanoate + H2O + NADP(+) | intracellular | 1.2.1.16, 1.2.1.79 | LOC100251993 or LOC100257122 or LOC100262240 | -
MNXR14595_i: L-alanine:oxaloacetate aminotransferase | pyruvate + L-aspartate(1-) <=> L-alanine zwitterion + oxaloacetate | intracellular | 2.6.1.12 | LOC100241156 or LOC100243935 or LOC100251671 or LOC100258727 or LOC100261274 or LOC100261927 | -
MNXR783_i: L-Citrulline:L-aspartate ligase (AMP-forming) | H(+) + diphosphate(3-) + AMP + (N(omega)-L-arginino)succinate(1-) <=> L-citrulline zwitterion + ATP + L-aspartate(1-) | intracellular | 6.3.4.5 | LOC100266261 | -
MNXR782_i: 2-(Nomega-L-arginino)succinate arginine-lyase (fumarate-forming) | L-argininium(1+) + fumarate(2-) <=> (N(omega)-L-arginino)succinate(1-) | intracellular | 4.3.2.1 | LOC100262660 | -

Genes: LOC100250446, LOC100249654, LOC100257131, LOC100255702, LOC100262205, LOC100246977, LOC100266241, LOC100241610, LOC100242339, LOC100242364, LOC100243028, LOC100254127, LOC100256163, LOC100268005, LOC100241156, LOC100261274, LOC100266261, LOC100262660, LOC100243935, LOC100251671, LOC100258727, LOC100261927, LOC100251993, LOC100257122, LOC100262240, LOC100246868, GDHB, LOC100244689, LOC100257914, LOC100263048, LOC100256481, LOC100261008, LOC100265999, LOC100266215, LOC100242605, LOC100246404, LOC100261413, GS, LOC100251938, LOC100249999, LOC100248495